A KEGG organism pathway
Organism: Methylovorus glucosotrophus (Prokaryotes > Bacteria > Betaproteobacteria > Methylovorus)
Genes are placed on KEGG's reference pathway by orthology. The organism may not use every step.

[Reaction sequence 1]
Step 1: D-Fructose 6-phosphate => D-Glucosamine 6-phosphate. L-Glutamine + D-Fructose 6-phosphate <=> L-Glutamate + D-Glucosamine 6-phosphate (R00768, EC 2.6.1.16). Catalysed by glutamine---fructose-6-phosphate transaminase (isomerizing): Msip34_2812.
Step 2: D-Glucosamine 6-phosphate <=> alpha-D-Glucosamine 1-phosphate. alpha-D-Glucosamine 1-phosphate <=> D-Glucosamine 6-phosphate (R02060, EC 5.4.2.10). Catalysed by phosphoglucosamine mutase: Msip34_1871.
Step 3: alpha-D-Glucosamine 1-phosphate => N-Acetyl-alpha-D-glucosamine 1-phosphate. Acetyl-CoA + alpha-D-Glucosamine 1-phosphate <=> CoA + N-Acetyl-alpha-D-glucosamine 1-phosphate (R05332, EC 2.3.1.157). Catalysed by bifunctional UDP-N-acetylglucosamine pyrophosphorylase / glucosamine-1-phosphate N-acetyltransferase: Msip34_2813.
Step 4: N-Acetyl-alpha-D-glucosamine 1-phosphate => UDP-N-acetyl-alpha-D-glucosamine. UTP + N-Acetyl-alpha-D-glucosamine 1-phosphate <=> Diphosphate + UDP-N-acetyl-alpha-D-glucosamine (R00416, EC 2.7.7.23). Catalysed by bifunctional UDP-N-acetylglucosamine pyrophosphorylase / glucosamine-1-phosphate N-acetyltransferase: Msip34_2813.
Step 5: UDP-N-acetyl-alpha-D-glucosamine => UDP-N-acetyl-3-(1-carboxyvinyl)-D-glucosamine. Phosphoenolpyruvate + UDP-N-acetyl-alpha-D-glucosamine <=> UDP-N-acetyl-3-(1-carboxyvinyl)-D-glucosamine + Orthophosphate (R00660, EC 2.5.1.7). Catalysed by UDP-N-acetylglucosamine 1-carboxyvinyltransferase: Msip34_0264.
Step 6: UDP-N-acetyl-3-(1-carboxyvinyl)-D-glucosamine => UDP-N-acetylmuramate. UDP-N-acetylmuramate + NAD+ <=> UDP-N-acetyl-3-(1-carboxyvinyl)-D-glucosamine + NADH + H+ (R03191, EC 1.3.1.98). Catalysed by UDP-N-acetylmuramate dehydrogenase: Msip34_0462. Alternatively: UDP-N-acetylmuramate + NADP+ <=> UDP-N-acetyl-3-(1-carboxyvinyl)-D-glucosamine + NADPH + H+ (R03192, EC 1.3.1.98). Catalysed by UDP-N-acetylmuramate dehydrogenase: Msip34_0462.

[Reaction sequence 2]
Step 1: 1,6-Anhydro-N-acetyl-beta-muramate => N-Acetylmuramic acid 6-phosphate. ATP + 1,6-Anhydro-N-acetyl-beta-muramate + H2O <=> ADP + N-Acetylmuramic acid 6-phosphate (R12755, EC 2.7.1.170). Catalysed by anhydro-N-acetylmuramic acid kinase: Msip34_0065.
Step 2: N-Acetylmuramic acid 6-phosphate => N-Acetylmuramate. N-Acetylmuramic acid 6-phosphate + H2O <=> N-Acetylmuramate + Orthophosphate (R11785, EC 3.1.3.105). Catalysed by N-acetyl-D-muramate 6-phosphate phosphatase: Msip34_1678.
Step 3: N-Acetylmuramate => N-Acetylmuramic acid alpha-1-phosphate. N-Acetylmuramate + ATP <=> N-Acetylmuramic acid alpha-1-phosphate + ADP (R11024, EC 2.7.1.221). Catalysed by N-acetylmuramate 1-kinase: Msip34_0580.
Step 4: N-Acetylmuramic acid alpha-1-phosphate => UDP-N-acetylmuramate. N-Acetylmuramic acid alpha-1-phosphate + UTP <=> UDP-N-acetylmuramate + Diphosphate (R11025, EC 2.7.7.99). Catalysed by N-acetyl-alpha-D-muramate 1-phosphate uridylyltransferase: Msip34_0581.

[Reaction sequence 3]
Step 1: alpha-D-Glucose => alpha-D-Glucose 6-phosphate. ATP + alpha-D-Glucose <=> ADP + alpha-D-Glucose 6-phosphate (R01786, EC 2.7.1.2). Catalysed by glucokinase: Msip34_1274.
Step 2: alpha-D-Glucose 6-phosphate <=> D-Glucose 1-phosphate. D-Glucose 1-phosphate <=> alpha-D-Glucose 6-phosphate (R00959, EC 5.4.2.2). Catalysed by phosphoglucomutase: Msip34_0822; phosphomannomutase / phosphoglucomutase: Msip34_0827.
Step 3: D-Glucose 1-phosphate <=> UDP-glucose. UTP + D-Glucose 1-phosphate <=> Diphosphate + UDP-glucose (R00289, EC 2.7.7.9). Catalysed by UTP--glucose-1-phosphate uridylyltransferase: Msip34_1819.

[Reaction sequence 4]
Step 1: D-Fructose 6-phosphate <=> D-Mannose 6-phosphate. D-Mannose 6-phosphate <=> D-Fructose 6-phosphate (R00772, EC 5.3.1.8). Catalysed by mannose-1-phosphate guanylyltransferase / mannose-6-phosphate isomerase: Msip34_1821.
Step 2: D-Mannose 6-phosphate <=> D-Mannose 1-phosphate (R01818, EC 5.4.2.8). Catalysed by phosphomannomutase / phosphoglucomutase: Msip34_0827.
Step 3: D-Mannose 1-phosphate <=> GDP-mannose. GTP + D-Mannose 1-phosphate <=> Diphosphate + GDP-mannose (R00885, EC 2.7.7.13). Catalysed by mannose-1-phosphate guanylyltransferase / mannose-6-phosphate isomerase: Msip34_1821.

[Further reactions]
* UDP-glucose => UDP-glucuronate. UDP-glucose + H2O + 2 NAD+ <=> UDP-glucuronate + 2 NADH + 2 H+ (R00286, EC 1.1.1.22). Catalysed by UDPglucose 6-dehydrogenase: Msip34_1812, Msip34_1725.
* UDP-glucose <=> UDP-alpha-D-galactose (R00291, EC 5.1.3.2). Catalysed by UDP-glucose 4-epimerase: Msip34_1820.
* N-Acetyl-D-glucosamine => N-Acetyl-alpha-D-glucosamine 1-phosphate. N-Acetyl-D-glucosamine + ATP <=> N-Acetyl-alpha-D-glucosamine 1-phosphate + ADP (R08968, EC 2.7.1.162, 2.7.1.-). Catalysed by N-acetylmuramate 1-kinase: Msip34_0580.
* Chitobiose => N-Acetyl-D-glucosamine. Chitobiose + H2O <=> 2 N-Acetyl-D-glucosamine (R00022, EC 3.2.1.52). Catalysed by beta-N-acetylhexosaminidase: Msip34_0970, Msip34_2029.
* alpha-D-Glucose 6-phosphate <=> beta-D-Fructose 6-phosphate (R02740, EC 5.3.1.9). Catalysed by glucose-6-phosphate isomerase: Msip34_1269.
* alpha-D-Glucose 6-phosphate <=> D-Fructose 6-phosphate (R13199, EC 5.3.1.9). Catalysed by glucose-6-phosphate isomerase: Msip34_1269.
* D-Glucose 1-phosphate <=> ADP-glucose. ATP + D-Glucose 1-phosphate <=> Diphosphate + ADP-glucose (R00948, EC 2.7.7.27). Catalysed by glucose-1-phosphate adenylyltransferase: Msip34_1271.
* D-Mannose => D-Mannose 6-phosphate. Protein N(pi)-phospho-L-histidine + D-Mannose <=> Protein histidine + D-Mannose 6-phosphate (R02630, EC 2.7.1.191). Catalysed by mannose PTS system EIIA component: Msip34_0198.
* D-Fructose => D-Fructose 6-phosphate. ATP + D-Fructose <=> ADP + D-Fructose 6-phosphate (R00760, EC 2.7.1.4). Catalysed by fructokinase: Msip34_2762.

[Other genes on the map]
* Msip34_0030: oxidoreductase FAD/NAD(P)-binding domain protein [K00523; EC 1.17.1.1]

The pathway described above: Amino sugar and nucleotide sugar metabolism - Methylovorus glucosotrophus
KEGG pathway mei00520
Class: Metabolism > Glycan biosynthesis and metabolism

[Modules complete in this genome]
* UDP-Glc biosynthesis, Glc => UDP-Glc (M00549)
* UDP-GlcNAc biosynthesis, prokaryotes, Fru-6P => UDP-GlcNAc (M00909)
* UDP-MurNAc biosynthesis, Fru-6P => UDP-MurNAc (M00995)
* UDP-MurNAc biosynthesis, anhMurNAc => UDP-MurNAc (M00996)
* GDP-Man biosynthesis, Fru-6P => GDP-Man (M01000)
